Microbacterium sp. PMB16
========================

Carbohydrate-active enzymes of this genome, by CAZy family (locus or protein name [GenBank protein]).
Taxonomy ID: 3120157
Lineage: cellular organisms; Bacteria; Bacillati; Actinomycetota; Actinomycetes; Micrococcales; Microbacteriaceae; Microbacterium; unclassified Microbacterium
Glycoside Hydrolases (GH) in 87 proteins; GlycosylTransferases (GT) in 37 proteins; Polysaccharide Lyases (PL) in 5 proteins; Carbohydrate Esterases (CE) in 2 proteins; Auxiliary Activitys (AA) in 1 proteins; Carbohydrate-Binding Modules (CBM) in 24 proteins

GH1
  V5D55_17365 [XXM78832.1]
  V5D55_11980 [XXM77827.1]
  V5D55_19325 [XXM79197.1]
  V5D55_08500 [XXM80923.1]
GH3
  V5D55_02360 (fragment) [XXM79732.1]
  V5D55_01980 (fragment) [XXM81184.1]
  V5D55_17450 [XXM78848.1]
  V5D55_10915 [XXM77620.1]
  V5D55_08430 [XXM80909.1]
GH4
  V5D55_13815 [XXM78172.1]
  V5D55_08365 [XXM80896.1]
GH5
  V5D55_04360 [XXM80118.1]
GH8
  V5D55_16975 [XXM78758.1]
GH13
  V5D55_05905 (TreY) [XXM80416.1]
  V5D55_15330 [XXM81253.1]
  V5D55_18690 [XXM79079.1]
  V5D55_08455 [XXM80914.1]
  V5D55_05080 [XXM80258.1]
  V5D55_05540 [XXM80345.1]
GH15
  V5D55_00870 [XXM79447.1]
GH16
  V5D55_08050 [XXM80835.1]
GH18
  V5D55_04385 [XXM80123.1]
GH20
  V5D55_12035 [XXM77838.1]
  V5D55_12080 [XXM77847.1]
  V5D55_08035 [XXM80832.1]
GH20+CBM32+CBM32
  V5D55_06780 [XXM80583.1]
GH24
  V5D55_01520 [XXM79571.1]
GH29
  V5D55_02660 (fragment) [XXM81187.1]
  V5D55_02655 (fragment) [XXM79791.1]
  V5D55_02940 [XXM79846.1]
  V5D55_09770 (fragment) [XXM81157.1]
  V5D55_05485 [XXM80334.1]
GH30+CBM13+GH43
  V5D55_04690 [XXM80183.1]
GH31
  V5D55_11985 (YicI) [XXM77828.1]
GH32
  V5D55_03135 [XXM79881.1]
  V5D55_03110 [XXM79877.1]
  V5D55_15565 [XXM78496.1]
GH35
  V5D55_08685 [XXM80958.1]
  V5D55_05480 [XXM80333.1]
  V5D55_12540 [XXM77935.1]
GH36
  V5D55_05510 [XXM80339.1]
  V5D55_02270 [XXM79715.1]
  V5D55_04755 [XXM80195.1]
  V5D55_05545 [XXM80346.1]
GH38
  V5D55_04350 [XXM80116.1]
GH42
  V5D55_05025 [XXM80249.1]
  V5D55_07790 [XXM80783.1]
GH43
  V5D55_03495 [XXM79951.1]
  V5D55_03470 [XXM79946.1]
  V5D55_03490 [XXM79950.1]
  V5D55_03465 [XXM79945.1]
GH46+CBM32+CBM32
  V5D55_01400 [XXM79549.1]
GH51
  V5D55_03525 [XXM79957.1]
GH63
  V5D55_07745 [XXM80774.1]
GH65
  V5D55_00650 [XXM79407.1]
GH78
  V5D55_09650 [XXM81135.1]
GH92
  V5D55_04380 [XXM80122.1]
GH95+CBM32+CBM13
  V5D55_05380 [XXM80314.1]
GH98+CBM47+CBM47
  V5D55_05515 [XXM80340.1]
GH101+CBM32
  V5D55_08695 [XXM80960.1]
GH110
  V5D55_07825 [XXM80790.1]
  V5D55_05335 [XXM80305.1]
GH114
  V5D55_02035 [XXM79669.1]
GH116
  V5D55_04395 [XXM80125.1]
GH120
  V5D55_19630 [XXM79258.1]
GH123
  V5D55_06805 [XXM80588.1]
GH130
  V5D55_05320 [XXM80302.1]
GH154
  V5D55_03035 [XXM79865.1]
GH172
  V5D55_04415 [XXM80129.1]
GH183
  V5D55_04455 [XXM80137.1]
  V5D55_04435 [XXM80133.1]
GH183+CBMnc
  V5D55_04420 [XXM80130.1]
GH184
  V5D55_00670 [XXM79411.1]
GH193
  V5D55_01080 [XXM79488.1]
GHnc
  V5D55_18720 [XXM79085.1]
  V5D55_02645 [XXM79789.1]
GT2
  V5D55_09270 [XXM81068.1]
  V5D55_13015 [XXM78021.1]
  V5D55_11315 [XXM77696.1]
  V5D55_09245 [XXM81063.1]
  V5D55_01585 [XXM79583.1]
  V5D55_13455 [XXM78103.1]
  V5D55_11635 [XXM77759.1]
  V5D55_13380 [XXM81238.1]
  V5D55_13545 [XXM78120.1]
  V5D55_16620 [XXM78691.1]
  V5D55_13550 [XXM78121.1]
GT2+GT94
  V5D55_09265 [XXM81067.1]
GT4
  V5D55_13460 (fragment) [XXM78104.1]
  V5D55_16520 [XXM78673.1]
  V5D55_08860 [XXM80992.1]
  V5D55_11385 [XXM77710.1]
  V5D55_14555 [XXM78308.1]
  V5D55_16960 (GlgA) [XXM78755.1]
  V5D55_13500 [XXM78111.1]
  V5D55_04310 [XXM80109.1]
  V5D55_11380 [XXM77709.1]
  V5D55_04315 [XXM80110.1]
  V5D55_11740 [XXM77779.1]
  V5D55_09320 [XXM81214.1]
GT20
  V5D55_14795 [XXM78354.1]
GT28
  V5D55_18050 [XXM78962.1]
GT39
  V5D55_19365 [XXM79205.1]
GT51
  V5D55_00575 [XXM79393.1]
GT119
  V5D55_18055 (FtsW) [XXM78963.1]
  V5D55_06220 [XXM80474.1]
GT121
  V5D55_13565 [XXM78124.1]
GT133
  V5D55_11400 [XXM77712.1]
GTnc
  V5D55_13495 [XXM78110.1]
  V5D55_13490 [XXM78109.1]
  V5D55_13580 [XXM78127.1]
  V5D55_13425 [XXM78097.1]
PL6
  V5D55_02945 [XXM79847.1]
  V5D55_02965 [XXM79851.1]
PL33
  V5D55_03040 [XXM79866.1]
PL42
  V5D55_09755 [XXM81155.1]
CE7
  V5D55_07010 [XXM80629.1]
CE9
  V5D55_12075 (NagA) [XXM77846.1]
AA10+CBM5
  V5D55_11325 [XXM77698.1]
CBM5+GH18
  V5D55_17805 [XXM78915.1]
CBM6
  V5D55_19480 [XXM79228.1]
CBM32
  V5D55_09295 [XXM81073.1]
  V5D55_04290 [XXM80105.1]
CBM32+CBM32+GH95
  V5D55_05170 [XXM80274.1]
CBM32+GH5
  V5D55_14560 [XXM78309.1]
CBM32+PL31
  V5D55_02970 [XXM79852.1]
CBM42+CBM42
  V5D55_06705 [XXM80569.1]
CBM47+CBM47+GH29
  V5D55_06530 [XXM80535.1]
CBM48+GH13
  V5D55_05910 (TreZ) [XXM80417.1]
  V5D55_15335 (GlgX) [XXM78456.1]
  V5D55_05900 (GlgX) [XXM80415.1]
  V5D55_15325 (GlgB) [XXM78455.1]
CBM50+CBM50+CBM50+GH184
  V5D55_18110 [XXM78974.1]
CBM51+GH136
  V5D55_02995 [XXM79857.1]